LOC106313797 targets (part 3 of 4)
Brassica oleracea, PlantRegMap

Genes with the motif in their promoter, continued:
LOC106317701, LOC106317711, LOC106317716, LOC106317719, LOC106317722, LOC106317729, LOC106317732, LOC106317733, LOC106317734, LOC106317741, LOC106317748, LOC106317774, LOC106317775, LOC106317776, LOC106317780, LOC106317792, LOC106317798, LOC106317818, LOC106317828, LOC106317846, LOC106317857, LOC106317861, LOC106317862, LOC106317863, LOC106317874,
LOC106317885, LOC106317896, LOC106317898, LOC106317909, LOC106317912, LOC106317915, LOC106317916, LOC106317922, LOC106317929, LOC106317941, LOC106317944, LOC106317949, LOC106317950, LOC106317951, LOC106317956, LOC106317957, LOC106317959, LOC106317970, LOC106317977, LOC106317984, LOC106317986, LOC106317989, LOC106317992, LOC106318000, LOC106318025,
LOC106318035, LOC106318049, LOC106318051, LOC106318061, LOC106318063, LOC106318064, LOC106318068, LOC106318070, LOC106318072, LOC106318075, LOC106318083, LOC106318087, LOC106318090, LOC106318101, LOC106318112, LOC106318121, LOC106318122, LOC106318123, LOC106318128, LOC106318130, LOC106318137, LOC106318143, LOC106318155, LOC106318169, LOC106318171,
LOC106318195, LOC106318197, LOC106318211, LOC106318214, LOC106318218, LOC106318219, LOC106318222, LOC106318224, LOC106318233, LOC106318235, LOC106318236, LOC106318252, LOC106318256, LOC106318260, LOC106318268, LOC106318269, LOC106318270, LOC106318274, LOC106318280, LOC106318284, LOC106318297, LOC106318299, LOC106318300, LOC106318304, LOC106318326,
LOC106318334, LOC106318340, LOC106318347, LOC106318353, LOC106318354, LOC106318358, LOC106318359, LOC106318361, LOC106318364, LOC106318370, LOC106318373, LOC106318384, LOC106318399, LOC106318404, LOC106318406, LOC106318409, LOC106318414, LOC106318416, LOC106318422, LOC106318423, LOC106318442, LOC106318447, LOC106318448, LOC106318453, LOC106318462,
LOC106318463, LOC106318465, LOC106318466, LOC106318471, LOC106318476, LOC106318489, LOC106318497, LOC106318503, LOC106318510, LOC106318513, LOC106318516, LOC106318520, LOC106318534, LOC106318539, LOC106318540, LOC106318543, LOC106318552, LOC106318568, LOC106318582, LOC106318585, LOC106318605, LOC106318613, LOC106318616, LOC106318618, LOC106318626,
LOC106318630, LOC106318632, LOC106318633, LOC106318635, LOC106318644, LOC106318645, LOC106318649, LOC106318659, LOC106318660, LOC106318669, LOC106318681, LOC106318698, LOC106318708, LOC106318712, LOC106318713, LOC106318717, LOC106318720, LOC106318722, LOC106318733, LOC106318740, LOC106318745, LOC106318755, LOC106318757, LOC106318764, LOC106318767,
LOC106318772, LOC106318775, LOC106318783, LOC106318789, LOC106318795, LOC106318799, LOC106318820, LOC106318824, LOC106318828, LOC106318834, LOC106318837, LOC106318840, LOC106318846, LOC106318849, LOC106318851, LOC106318861, LOC106318874, LOC106318886, LOC106318888, LOC106318893, LOC106318895, LOC106318896, LOC106318906, LOC106318914, LOC106318923,
LOC106318927, LOC106318940, LOC106318941, LOC106318945, LOC106318947, LOC106318953, LOC106318958, LOC106318979, LOC106318984, LOC106318997, LOC106319006, LOC106319008, LOC106319014, LOC106319023, LOC106319029, LOC106319037, LOC106319043, LOC106319044, LOC106319046, LOC106319049, LOC106319063, LOC106319069, LOC106319072, LOC106319081, LOC106319087,
LOC106319088, LOC106319093, LOC106319111, LOC106319116, LOC106319124, LOC106319145, LOC106319147, LOC106319153, LOC106319156, LOC106319170, LOC106319188, LOC106319191, LOC106319193, LOC106319209, LOC106319213, LOC106319218, LOC106319219, LOC106319227, LOC106319228, LOC106319245, LOC106319252, LOC106319253, LOC106319254, LOC106319269, LOC106319272,
LOC106319274, LOC106319277, LOC106319278, LOC106319279, LOC106319286, LOC106319292, LOC106319294, LOC106319298, LOC106319306, LOC106319311, LOC106319313, LOC106319320, LOC106319327, LOC106319337, LOC106319344, LOC106319372, LOC106319376, LOC106319378, LOC106319387, LOC106319401, LOC106319403, LOC106319404, LOC106319411, LOC106319412, LOC106319419,
LOC106319424, LOC106319428, LOC106319432, LOC106319434, LOC106319435, LOC106319442, LOC106319450, LOC106319466, LOC106319468, LOC106319471, LOC106319472, LOC106319506, LOC106319507, LOC106319512, LOC106319528, LOC106319530, LOC106319532, LOC106319536, LOC106319548, LOC106319550, LOC106319565, LOC106319570, LOC106319573, LOC106319577, LOC106319578,
LOC106319581, LOC106319588, LOC106319597, LOC106319598, LOC106319616, LOC106319629, LOC106319638, LOC106319654, LOC106319669, LOC106319677, LOC106319679, LOC106319684, LOC106319685, LOC106319686, LOC106319687, LOC106319691, LOC106319692, LOC106319702, LOC106319703, LOC106319713, LOC106319714, LOC106319715, LOC106319719, LOC106319726, LOC106319728,
LOC106319730, LOC106319735, LOC106319737, LOC106319744, LOC106319745, LOC106319753, LOC106319765, LOC106319771, LOC106319772, LOC106319785, LOC106319786, LOC106319798, LOC106319823, LOC106319829, LOC106319831, LOC106319838, LOC106319854, LOC106319862, LOC106319865, LOC106319866, LOC106319869, LOC106319880, LOC106319896, LOC106319898, LOC106319913,
LOC106319959, LOC106319964, LOC106319968, LOC106319983, LOC106319991, LOC106319995, LOC106320006, LOC106320012, LOC106320015, LOC106320017, LOC106320018, LOC106320019, LOC106320032, LOC106320039, LOC106320053, LOC106320079, LOC106320104, LOC106320106, LOC106320138, LOC106320140, LOC106320148, LOC106320150, LOC106320151, LOC106320166, LOC106320190,
LOC106320194, LOC106320196, LOC106320197, LOC106320207, LOC106320277, LOC106320278, LOC106320286, LOC106320316, LOC106320318, LOC106320327, LOC106320347, LOC106320363, LOC106320364, LOC106320366, LOC106320370, LOC106320373, LOC106320379, LOC106320389, LOC106320391, LOC106320392, LOC106320394, LOC106320423, LOC106320428, LOC106320436, LOC106320437,
LOC106320439, LOC106320456, LOC106320458, LOC106320496, LOC106320501, LOC106320543, LOC106320548, LOC106320557, LOC106320582, LOC106320587, LOC106320592, LOC106320593, LOC106320595, LOC106320611, LOC106320615, LOC106320659, LOC106320665, LOC106320667, LOC106320679, LOC106320686, LOC106320690, LOC106320692, LOC106320700, LOC106320708, LOC106320711,
LOC106320713, LOC106320721, LOC106320731, LOC106320734, LOC106320760, LOC106320763, LOC106320779, LOC106320795, LOC106320800, LOC106320820, LOC106320823, LOC106320829, LOC106320841, LOC106320862, LOC106320863, LOC106320891, LOC106320897, LOC106320924, LOC106320927, LOC106320930, LOC106320932, LOC106320937, LOC106320938, LOC106320949, LOC106320956,
LOC106320963, LOC106320965, LOC106320967, LOC106320982, LOC106321000, LOC106321002, LOC106321018, LOC106321024, LOC106321031, LOC106321033, LOC106321034, LOC106321037, LOC106321042, LOC106321068, LOC106321069, LOC106321071, LOC106321078, LOC106321089, LOC106321091, LOC106321102, LOC106321109, LOC106321114, LOC106321156, LOC106321161, LOC106321162,
LOC106321187, LOC106321193, LOC106321221, LOC106321245, LOC106321246, LOC106321251, LOC106321256, LOC106321267, LOC106321268, LOC106321277, LOC106321293, LOC106321299, LOC106321313, LOC106321315, LOC106321318, LOC106321323, LOC106321335, LOC106321341, LOC106321362, LOC106321367, LOC106321369, LOC106321372, LOC106321383, LOC106321398, LOC106321399,
LOC106321404, LOC106321423, LOC106321443, LOC106321503, LOC106321515, LOC106321517, LOC106321522, LOC106321531, LOC106321544, LOC106321546, LOC106321547, LOC106321575, LOC106321593, LOC106321608, LOC106321633, LOC106321646, LOC106321650, LOC106321693, LOC106321703, LOC106321717, LOC106321722, LOC106321742, LOC106321744, LOC106321751, LOC106321758,
LOC106321825, LOC106321851, LOC106321860, LOC106321877, LOC106321888, LOC106321910, LOC106321911, LOC106321912, LOC106321931, LOC106321951, LOC106321973, LOC106322083, LOC106322102, LOC106322162, LOC106322213, LOC106322230, LOC106322241, LOC106322246, LOC106322253, LOC106322276, LOC106322442, LOC106322451, LOC106322452, LOC106322461, LOC106322469,
LOC106322472, LOC106322474, LOC106322483, LOC106322484, LOC106322495, LOC106322498, LOC106322502, LOC106322503, LOC106322508, LOC106322513, LOC106322515, LOC106322530, LOC106322531, LOC106322537, LOC106322558, LOC106322564, LOC106322572, LOC106322575, LOC106322591, LOC106322606, LOC106322609, LOC106322631, LOC106322632, LOC106322635, LOC106322640,
LOC106322642, LOC106322645, LOC106322651, LOC106322653, LOC106322657, LOC106322665, LOC106322669, LOC106322671, LOC106322673, LOC106322675, LOC106322679, LOC106322680, LOC106322686, LOC106322690, LOC106322695, LOC106322706, LOC106322709, LOC106322715, LOC106322717, LOC106322718, LOC106322719, LOC106322723, LOC106322724, LOC106322732, LOC106322747,
LOC106322751, LOC106322759, LOC106322761, LOC106322769, LOC106322770, LOC106322785, LOC106322792, LOC106322793, LOC106322808, LOC106322813, LOC106322817, LOC106322837, LOC106322839, LOC106322846, LOC106322848, LOC106322855, LOC106322866, LOC106322886, LOC106322888, LOC106322891, LOC106322904, LOC106322917, LOC106322919, LOC106322924, LOC106322934,
LOC106322944, LOC106322949, LOC106322958, LOC106322985, LOC106322987, LOC106322991, LOC106323004, LOC106323011, LOC106323023, LOC106323035, LOC106323039, LOC106323045, LOC106323046, LOC106323052, LOC106323069, LOC106323073, LOC106323083, LOC106323098, LOC106323099, LOC106323104, LOC106323108, LOC106323109, LOC106323122, LOC106323128, LOC106323130,
LOC106323141, LOC106323145, LOC106323148, LOC106323154, LOC106323161, LOC106323171, LOC106323179, LOC106323188, LOC106323193, LOC106323197, LOC106323200, LOC106323206, LOC106323211, LOC106323214, LOC106323229, LOC106323230, LOC106323231, LOC106323233, LOC106323237, LOC106323243, LOC106323272, LOC106323298, LOC106323302, LOC106323311, LOC106323318,
LOC106323336, LOC106323349, LOC106323370, LOC106323377, LOC106323384, LOC106323391, LOC106323393, LOC106323406, LOC106323423, LOC106323437, LOC106323442, LOC106323451, LOC106323456, LOC106323463, LOC106323467, LOC106323480, LOC106323484, LOC106323503, LOC106323513, LOC106323521, LOC106323535, LOC106323539, LOC106323558, LOC106323559, LOC106323571,
LOC106323600, LOC106323612, LOC106323614, LOC106323631, LOC106323644, LOC106323645, LOC106323655, LOC106323690, LOC106323692, LOC106323697, LOC106323704, LOC106323718, LOC106323720, LOC106323726, LOC106323727, LOC106323747, LOC106323750, LOC106323764, LOC106323787, LOC106323807, LOC106323837, LOC106323849, LOC106323859, LOC106323863, LOC106323868,
LOC106323887, LOC106323896, LOC106323905, LOC106323911, LOC106323922, LOC106323923, LOC106323931, LOC106323948, LOC106323984, LOC106324010, LOC106324028, LOC106324041, LOC106324082, LOC106324131, LOC106324132, LOC106324146, LOC106324162, LOC106324164, LOC106324179, LOC106324213, LOC106324219, LOC106324221, LOC106324248, LOC106324251, LOC106324252,
LOC106324257, LOC106324260, LOC106324295, LOC106324302, LOC106324310, LOC106324318, LOC106324328, LOC106324339, LOC106324364, LOC106324388, LOC106324395, LOC106324396, LOC106324399, LOC106324402, LOC106324407, LOC106324412, LOC106324419, LOC106324446, LOC106324455, LOC106324467, LOC106324473, LOC106324484, LOC106324492, LOC106324495, LOC106324498,
LOC106324505, LOC106324506, LOC106324510, LOC106324512, LOC106324516, LOC106324521, LOC106324544, LOC106324560, LOC106324564, LOC106324568, LOC106324571, LOC106324574, LOC106324593, LOC106324597, LOC106324615, LOC106324630, LOC106324631, LOC106324634, LOC106324635, LOC106324641, LOC106324646, LOC106324660, LOC106324669, LOC106324685, LOC106324686,
LOC106324698, LOC106324706, LOC106324709, LOC106324713, LOC106324717, LOC106324719, LOC106324722, LOC106324724, LOC106324731, LOC106324735, LOC106324745, LOC106324748, LOC106324758, LOC106324764, LOC106324768, LOC106324773, LOC106324779, LOC106324782, LOC106324786, LOC106324801, LOC106324802, LOC106324809, LOC106324810, LOC106324811, LOC106324815,
LOC106324817, LOC106324827, LOC106324831, LOC106324836, LOC106324856, LOC106324880, LOC106324885, LOC106324908, LOC106324909, LOC106324931, LOC106324932, LOC106324934, LOC106324936, LOC106324953, LOC106324954, LOC106324958, LOC106324961, LOC106324973, LOC106324980, LOC106324982, LOC106324984, LOC106324989, LOC106324990, LOC106324996, LOC106324998,
LOC106325000, LOC106325013, LOC106325016, LOC106325026, LOC106325028, LOC106325046, LOC106325048, LOC106325052, LOC106325059, LOC106325061, LOC106325064, LOC106325076, LOC106325087, LOC106325099, LOC106325101, LOC106325111, LOC106325116, LOC106325121, LOC106325122, LOC106325142, LOC106325144, LOC106325161, LOC106325162, LOC106325172, LOC106325187,
LOC106325188, LOC106325190, LOC106325198, LOC106325213, LOC106325226, LOC106325234, LOC106325236, LOC106325241, LOC106325243, LOC106325248, LOC106325249, LOC106325255, LOC106325257, LOC106325260, LOC106325265, LOC106325276, LOC106325288, LOC106325305, LOC106325313, LOC106325322, LOC106325325, LOC106325332, LOC106325342, LOC106325346, LOC106325351,
LOC106325355, LOC106325365, LOC106325387, LOC106325395, LOC106325402, LOC106325406, LOC106325410, LOC106325412, LOC106325414, LOC106325416, LOC106325418, LOC106325448, LOC106325450, LOC106325454, LOC106325465, LOC106325468, LOC106325473, LOC106325475, LOC106325484, LOC106325501, LOC106325504, LOC106325507, LOC106325509, LOC106325510, LOC106325525,
LOC106325531, LOC106325541, LOC106325543, LOC106325562, LOC106325572, LOC106325594, LOC106325598, LOC106325599, LOC106325603, LOC106325605, LOC106325615, LOC106325616, LOC106325618, LOC106325626, LOC106325632, LOC106325639, LOC106325644, LOC106325645, LOC106325651, LOC106325655, LOC106325679, LOC106325688, LOC106325697, LOC106325699, LOC106325700,
LOC106325708, LOC106325712, LOC106325719, LOC106325723, LOC106325743, LOC106325746, LOC106325754, LOC106325758, LOC106325759, LOC106325770, LOC106325772, LOC106325773, LOC106325786, LOC106325790, LOC106325792, LOC106325793, LOC106325799, LOC106325816, LOC106325818, LOC106325822, LOC106325825, LOC106325833, LOC106325841, LOC106325848, LOC106325853,
LOC106325857, LOC106325859, LOC106325860, LOC106325882, LOC106325891, LOC106325896, LOC106325899, LOC106325902, LOC106325915, LOC106325925, LOC106325929, LOC106325932, LOC106325935, LOC106325937, LOC106325941, LOC106325944, LOC106325954, LOC106325961, LOC106325967, LOC106325981, LOC106325983, LOC106325991, LOC106326001, LOC106326005, LOC106326008,
LOC106326011, LOC106326044, LOC106326054, LOC106326065, LOC106326068, LOC106326079, LOC106326100, LOC106326130, LOC106326142, LOC106326149, LOC106326158, LOC106326162, LOC106326164, LOC106326171, LOC106326172, LOC106326198, LOC106326206, LOC106326216, LOC106326239, LOC106326240, LOC106326241, LOC106326243, LOC106326253, LOC106326254, LOC106326257,
LOC106326267, LOC106326268, LOC106326279, LOC106326288, LOC106326292, LOC106326314, LOC106326319, LOC106326320, LOC106326325, LOC106326335, LOC106326337, LOC106326347, LOC106326349, LOC106326353, LOC106326359, LOC106326360, LOC106326370, LOC106326383, LOC106326384, LOC106326385, LOC106326387, LOC106326389, LOC106326393, LOC106326408, LOC106326413,
LOC106326423, LOC106326425, LOC106326427, LOC106326432, LOC106326441, LOC106326443, LOC106326451, LOC106326456, LOC106326458, LOC106326461, LOC106326462, LOC106326472, LOC106326493, LOC106326505, LOC106326518, LOC106326527, LOC106326535, LOC106326544, LOC106326554, LOC106326558, LOC106326559, LOC106326569, LOC106326583, LOC106326584, LOC106326586,
LOC106326607, LOC106326619, LOC106326621, LOC106326623, LOC106326627, LOC106326631, LOC106326642, LOC106326645, LOC106326657, LOC106326664, LOC106326667, LOC106326681, LOC106326690, LOC106326694, LOC106326710, LOC106326738, LOC106326743, LOC106326746, LOC106326747, LOC106326749, LOC106326750, LOC106326766, LOC106326776, LOC106326778, LOC106326779,
LOC106326788, LOC106326789, LOC106326794, LOC106326797, LOC106326799, LOC106326811, LOC106326812, LOC106326814, LOC106326849, LOC106326876, LOC106326877, LOC106326885, LOC106326891, LOC106326897, LOC106326916, LOC106326921, LOC106326930, LOC106326935, LOC106326937, LOC106326938, LOC106326944, LOC106326946, LOC106326948, LOC106326949, LOC106326952,
LOC106326954, LOC106326972, LOC106326999, LOC106327004, LOC106327012, LOC106327013, LOC106327023, LOC106327028, LOC106327031, LOC106327032, LOC106327035, LOC106327037, LOC106327040, LOC106327043, LOC106327044, LOC106327053, LOC106327054, LOC106327058, LOC106327060, LOC106327063, LOC106327069, LOC106327070, LOC106327075, LOC106327077, LOC106327085,
LOC106327087, LOC106327089, LOC106327098, LOC106327102, LOC106327127, LOC106327128, LOC106327132, LOC106327140, LOC106327148, LOC106327150, LOC106327157, LOC106327160, LOC106327169, LOC106327170, LOC106327177, LOC106327183, LOC106327184, LOC106327186, LOC106327189, LOC106327202, LOC106327212, LOC106327224, LOC106327235, LOC106327245, LOC106327261,
LOC106327277, LOC106327296, LOC106327300, LOC106327302, LOC106327325, LOC106327340, LOC106327349, LOC106327366, LOC106327375, LOC106327378, LOC106327391, LOC106327412, LOC106327414, LOC106327415, LOC106327421, LOC106327424, LOC106327425, LOC106327430, LOC106327431, LOC106327437, LOC106327438, LOC106327442, LOC106327443, LOC106327454, LOC106327460,
LOC106327465, LOC106327471, LOC106327482, LOC106327497, LOC106327501, LOC106327507, LOC106327521, LOC106327523, LOC106327526, LOC106327528, LOC106327530, LOC106327534, LOC106327539, LOC106327541, LOC106327546, LOC106327564, LOC106327571, LOC106327575, LOC106327576, LOC106327584, LOC106327585, LOC106327598, LOC106327622, LOC106327625, LOC106327634,
LOC106327638, LOC106327648, LOC106327649, LOC106327663, LOC106327670, LOC106327672, LOC106327681, LOC106327687, LOC106327689, LOC106327697, LOC106327708, LOC106327719, LOC106327737, LOC106327741, LOC106327742, LOC106327746, LOC106327750, LOC106327757, LOC106327771, LOC106327779, LOC106327795, LOC106327799, LOC106327801, LOC106327825, LOC106327838,
LOC106327842, LOC106327847, LOC106327848, LOC106327855, LOC106327860, LOC106327865, LOC106327867, LOC106327868, LOC106327877, LOC106327878, LOC106327894, LOC106327901, LOC106327924, LOC106327939, LOC106327953, LOC106327954, LOC106327958, LOC106327959, LOC106327969, LOC106327996, LOC106327997, LOC106327999, LOC106328005, LOC106328016, LOC106328021,
LOC106328032, LOC106328038, LOC106328039, LOC106328046, LOC106328050, LOC106328061, LOC106328068, LOC106328070, LOC106328090, LOC106328091, LOC106328112, LOC106328114, LOC106328125, LOC106328127, LOC106328131, LOC106328139, LOC106328140, LOC106328148, LOC106328149, LOC106328160, LOC106328162, LOC106328163, LOC106328164, LOC106328166, LOC106328168,
LOC106328169, LOC106328184, LOC106328185, LOC106328192, LOC106328194, LOC106328197, LOC106328213, LOC106328225, LOC106328230, LOC106328241, LOC106328248, LOC106328255, LOC106328257, LOC106328286, LOC106328287, LOC106328290, LOC106328296, LOC106328305, LOC106328315, LOC106328333, LOC106328334, LOC106328337, LOC106328341, LOC106328346, LOC106328347,
LOC106328349, LOC106328353, LOC106328356, LOC106328357, LOC106328363, LOC106328365, LOC106328367, LOC106328368, LOC106328379, LOC106328388, LOC106328397, LOC106328398, LOC106328402, LOC106328403, LOC106328418, LOC106328424, LOC106328425, LOC106328429, LOC106328436, LOC106328437, LOC106328439, LOC106328468, LOC106328485, LOC106328487, LOC106328495,
LOC106328496, LOC106328497, LOC106328503, LOC106328506, LOC106328535, LOC106328536, LOC106328538, LOC106328547, LOC106328556, LOC106328559, LOC106328561, LOC106328562, LOC106328576, LOC106328587, LOC106328589, LOC106328590, LOC106328593, LOC106328594, LOC106328604, LOC106328605, LOC106328606, LOC106328622, LOC106328630, LOC106328638, LOC106328639,
LOC106328648, LOC106328666, LOC106328673, LOC106328676, LOC106328708, LOC106328717, LOC106328718, LOC106328733, LOC106328735, LOC106328736, LOC106328769, LOC106328792, LOC106328803, LOC106328804, LOC106328827, LOC106328833, LOC106328834, LOC106328837, LOC106328847, LOC106328849, LOC106328852, LOC106328855, LOC106328857, LOC106328859, LOC106328862,
LOC106328865, LOC106328880, LOC106328884, LOC106328891, LOC106328900, LOC106328901, LOC106328902, LOC106328909, LOC106328912, LOC106328926, LOC106328930, LOC106328942, LOC106328947, LOC106328977, LOC106328978, LOC106328981, LOC106328982, LOC106328994, LOC106329002, LOC106329012, LOC106329018, LOC106329021, LOC106329032, LOC106329042, LOC106329047,
LOC106329069, LOC106329084, LOC106329091, LOC106329099, LOC106329101, LOC106329105, LOC106329119, LOC106329120, LOC106329122, LOC106329136, LOC106329153, LOC106329191, LOC106329194, LOC106329202, LOC106329207, LOC106329208, LOC106329224, LOC106329231, LOC106329238, LOC106329251, LOC106329260, LOC106329272, LOC106329276, LOC106329281, LOC106329282,
LOC106329299, LOC106329313, LOC106329318, LOC106329329, LOC106329333, LOC106329346, LOC106329353, LOC106329373, LOC106329377, LOC106329380, LOC106329387, LOC106329403, LOC106329410, LOC106329414, LOC106329415, LOC106329428, LOC106329442, LOC106329459, LOC106329461, LOC106329462, LOC106329463, LOC106329465, LOC106329493, LOC106329495, LOC106329501,
LOC106329504, LOC106329506, LOC106329508, LOC106329511, LOC106329514, LOC106329518, LOC106329519, LOC106329523, LOC106329536, LOC106329545, LOC106329556, LOC106329559, LOC106329560, LOC106329566, LOC106329569, LOC106329573, LOC106329575, LOC106329589, LOC106329591, LOC106329600, LOC106329625, LOC106329633, LOC106329641, LOC106329665, LOC106329676,
LOC106329700, LOC106329719, LOC106329728, LOC106329730, LOC106329737, LOC106329778, LOC106329786, LOC106329788, LOC106329799, LOC106329810, LOC106329812, LOC106329821, LOC106329822, LOC106329824, LOC106329838, LOC106329844, LOC106329856, LOC106329866, LOC106329882, LOC106329889, LOC106329908, LOC106329919, LOC106329920, LOC106329922, LOC106329932,
LOC106329936, LOC106329937, LOC106329953, LOC106329956, LOC106329961, LOC106329966, LOC106329974, LOC106329978, LOC106329984, LOC106329999, LOC106330001, LOC106330021, LOC106330025, LOC106330032, LOC106330036, LOC106330042, LOC106330044, LOC106330048, LOC106330052, LOC106330063, LOC106330069, LOC106330105, LOC106330106, LOC106330107, LOC106330117,
LOC106330125, LOC106330140, LOC106330153, LOC106330196, LOC106330200, LOC106330201, LOC106330204, LOC106330239, LOC106330269, LOC106330281, LOC106330289, LOC106330295, LOC106330319, LOC106330325, LOC106330346, LOC106330348, LOC106330354, LOC106330379, LOC106330394, LOC106330429, LOC106330434, LOC106330458, LOC106330489, LOC106330500, LOC106330504,
LOC106330514, LOC106330518, LOC106330523, LOC106330530, LOC106330533, LOC106330556, LOC106330560, LOC106330576, LOC106330591, LOC106330594, LOC106330611, LOC106330699, LOC106330719, LOC106330742, LOC106330752, LOC106330770, LOC106330772, LOC106330780, LOC106330788, LOC106330791, LOC106330807, LOC106330828, LOC106330833, LOC106330835, LOC106330838,
LOC106330840, LOC106330853, LOC106330863, LOC106330868, LOC106330880, LOC106330905, LOC106330910, LOC106330914, LOC106330915, LOC106330924, LOC106330929, LOC106330949, LOC106330953, LOC106330982, LOC106331001, LOC106331010, LOC106331021, LOC106331026, LOC106331031, LOC106331042, LOC106331046, LOC106331048, LOC106331057, LOC106331061, LOC106331068,
LOC106331105, LOC106331108, LOC106331110, LOC106331120, LOC106331131, LOC106331137, LOC106331158, LOC106331159, LOC106331185, LOC106331186, LOC106331188, LOC106331194, LOC106331200, LOC106331238, LOC106331248, LOC106331256, LOC106331264, LOC106331270, LOC106331271, LOC106331287, LOC106331290, LOC106331300, LOC106331301, LOC106331302, LOC106331314,
LOC106331321, LOC106331325, LOC106331330, LOC106331360, LOC106331363, LOC106331371, LOC106331372, LOC106331375, LOC106331386, LOC106331387, LOC106331404, LOC106331414, LOC106331424, LOC106331425, LOC106331437, LOC106331444, LOC106331448, LOC106331450, LOC106331453, LOC106331459, LOC106331472, LOC106331480, LOC106331482, LOC106331483, LOC106331486,
LOC106331489, LOC106331494, LOC106331498, LOC106331499, LOC106331503, LOC106331506, LOC106331535, LOC106331543, LOC106331544, LOC106331549, LOC106331560, LOC106331566, LOC106331571, LOC106331585, LOC106331589, LOC106331590, LOC106331599, LOC106331624, LOC106331641, LOC106331643, LOC106331648, LOC106331654, LOC106331657, LOC106331662, LOC106331663,
LOC106331664, LOC106331671, LOC106331679, LOC106331684, LOC106331685, LOC106331692, LOC106331697, LOC106331706, LOC106331710, LOC106331717, LOC106331729, LOC106331734, LOC106331750, LOC106331751, LOC106331754, LOC106331763, LOC106331764, LOC106331769, LOC106331770, LOC106331775, LOC106331792, LOC106331796, LOC106331800, LOC106331803, LOC106331815,
LOC106331817, LOC106331818, LOC106331824, LOC106331827, LOC106331840, LOC106331843, LOC106331845, LOC106331846, LOC106331868, LOC106331870, LOC106331879, LOC106331881, LOC106331893, LOC106331911, LOC106331916, LOC106331922, LOC106331929, LOC106331931, LOC106331972, LOC106331978, LOC106331985, LOC106331988, LOC106331991, LOC106331996, LOC106332006,
LOC106332007, LOC106332021, LOC106332028, LOC106332042, LOC106332043, LOC106332045, LOC106332049, LOC106332051, LOC106332052, LOC106332066, LOC106332070, LOC106332071, LOC106332078, LOC106332079, LOC106332084, LOC106332085, LOC106332102, LOC106332106, LOC106332116, LOC106332127, LOC106332129, LOC106332136, LOC106332141, LOC106332142, LOC106332150,
LOC106332158, LOC106332161, LOC106332163, LOC106332164, LOC106332172, LOC106332173, LOC106332177, LOC106332178, LOC106332185, LOC106332188, LOC106332190, LOC106332192, LOC106332197, LOC106332203, LOC106332206, LOC106332228, LOC106332230, LOC106332237, LOC106332240, LOC106332244, LOC106332255, LOC106332260, LOC106332262, LOC106332269, LOC106332286,
LOC106332294, LOC106332297, LOC106332303, LOC106332304, LOC106332306, LOC106332307, LOC106332309, LOC106332310, LOC106332324, LOC106332329, LOC106332339, LOC106332341, LOC106332349, LOC106332353, LOC106332354, LOC106332362, LOC106332367, LOC106332374, LOC106332376, LOC106332386, LOC106332388, LOC106332390, LOC106332403, LOC106332413, LOC106332422
